# Cytoskeleton in muscle cells - Leptinotarsa decemlineata (Colorado potato beetle)
KEGG pathway ldc04820
Organism: Leptinotarsa decemlineata (Colorado potato beetle) (Eukaryotes > Animals > Insects > Coleoptera)
Genes are placed on KEGG's reference pathway by orthology. The organism may not use every step.
Class: Cellular Processes > Cell motility

## Genes
  111502276: collagen alpha-1(III) chain-like [K19721]
  111508514: uncharacterized protein LOC111508514 isoform X1 [K04659]
  Tsp (111514215): cartilage oligomeric matrix protein [K04659]
  111503711: fibrillin-2-like [K23342]
  Col4a1 (111505814): collagen alpha-1(IV) chain-like [K06237]
  vkg (111509288): collagen alpha-2(IV) chain [K06237]
  111513279: uncharacterized protein LOC111513279 [K17307]
  111513304: fibulin-1-like [K17307]
  111515920: nidogen-2-like [K06826]
  111505745: syndecan [K16336]
  111505562: agrin-like [K06254]
  wb (111517127): laminin subunit alpha-2-like [K05637]
  111517143: laminin subunit alpha-1-like isoform X1 [K05637]
  mys (111508886): integrin beta-PS isoform X1 [K05719]
  111517383: integrin beta-nu-like isoform X1 [K06588]
  rhea (111507000): talin-1 isoform X1 [K06271]
  Vinc (111517898): vinculin isoform X1 [K05700]
  111503369: actin, cytoplasmic A3a [K05692]
  111512535: actin-3, muscle-specific [K05692]
  111514831: actin, clone 302-like [K05692]
  111516602: actin, clone 302-like [K05692]
  111517217: actin, clone 403-like [K05692]
  Dg (111508581): dystroglycan-like [K06265]
  Scgalpha (111510833): epsilon-sarcoglycan isoform X1 [K27061]
  Scgbeta (111505324): beta-sarcoglycan [K12566]
  Scgdelta (111515009): gamma-sarcoglycan [K12563]
  111504551: uncharacterized protein LOC111504551 [K22194]
  111509513: beta-2-syntrophin-like [K24064]
  Atpalpha (111506087): sodium/potassium-transporting ATPase subunit alpha isoform X1 [K01539; EC 7.2.2.13]
  111514155: sodium/potassium-transporting ATPase subunit alpha-like [K01539; EC 7.2.2.13]
  nrv1 (111503613): sodium/potassium-transporting ATPase subunit beta-1-like [K01540]
  nrv2 (111504504): sodium/potassium-transporting ATPase subunit beta-2-like isoform X1 [K01540]
  111504506: sodium/potassium-transporting ATPase subunit beta-2-like [K01540]
  alpha-Spec (111503275): spectrin alpha chain isoform X1 [K06114]
  beta-Spec (111506677): spectrin beta chain isoform X1 [K06115]
  kst (111507130): spectrin beta chain, non-erythrocytic 1 isoform X1 [K06115]
  111504010: muscle LIM protein Mlp84B-like isoform X1 [K09377]
  Mhc (111511899): myosin heavy chain, muscle isoform X1 [K17751]
  zip (111505731): myosin heavy chain, non-muscle [K10352]
  TpnT (111503531): troponin T, skeletal muscle isoform X1 [K12046]
  Tm1 (111511019): tropomyosin isoform X1 [K10373]
  Tm2 (111515398): tropomyosin-1-like [K10373]
  111506365: titin-like isoform X1 [K12567; EC 2.7.11.1]
  cpa (111517610): F-actin-capping protein subunit alpha [K10364]
  cpb (111504597): F-actin-capping protein subunit beta isoform X1 [K10365]
  Zasp52 (111503438): PDZ and LIM domain protein Zasp isoform X1 [K19867]
  111515891: PDZ and LIM domain protein 1-like [K19867]
  tmod (111502533): tropomodulin-1 isoform X1 [K10370]
  Frl (111501871): formin-like protein CG32138 isoform X1 [K23957]
  form3 (111509028): uncharacterized protein LOC111509028 [K23958]
  DAAM (111503550): disheveled-associated activator of morphogenesis 1-A [K04512]
  dia (111505127): protein diaphanous isoform X1 [K05745]
  capu (111514220): formin-2-like [K02184]
  111505794: enolase-like [K01689; EC 4.2.1.11]
  111511105: enolase [K01689; EC 4.2.1.11]
  111504733: titin homolog [K09255]
  111507952: uncharacterized protein LOC111507952 [K09255]
  111507953: ankyrin-3-like isoform X1 [K09255]
  AMPdeam (111508149): AMP deaminase 2 isoform X1 [K01490; EC 3.5.4.6]
  Msp300 (111510153): nesprin-1-like isoform X1 [K19326]
  Tmem43 (111515102): transmembrane protein 43 homolog [K27488]
  111510418: lamin-B receptor [K19532; EC 1.3.1.70]
  111517900: lamin Dm0-like [K07611]
